A KEGG organism pathway
Organism: Methanothermobacter wolfeii (Prokaryotes > Archaea > Methanobacteriota > Methanothermobacter)
Derived from the reference map by orthology, which does not show that the pathway is active here.

## Genes
- tfb (MWSIV6_1259): Transcription initiation factor IIB {ECO:0000255|HAMAP-Rule:MF_00383} [K03124]
- tbp (MWSIV6_0173): TATA-box-binding protein [K03120]
- tfe (MWSIV6_0207): Transcription factor E [K03136]

Name of this pathway: Basal transcription factors - Methanothermobacter wolfeii
KEGG pathway mwo03022
Class: Genetic Information Processing > Transcription
